Plant reproduction > flowering > flowering modulation > FT-FD floral activator complex > florigen component (FT)
Glycine max, MapMan bin assignment (MapMan store resource 533)

Identifier: 28.1.3.1.1
Parent bin: Plant reproduction > flowering > flowering modulation > FT-FD floral activator complex

Genes assigned to this bin (8):
- FT2A (protein FLOWERING LOCUS T)
- FT3A (protein FLOWERING LOCUS T-like)
- FT2B (protein FLOWERING LOCUS T-like)
- FTL4 (flowering locus T-like protein 8)
- glyma.02g069500
- FT3B (protein FLOWERING LOCUS T-like)
- FT1A (protein FLOWERING LOCUS T-like)
- FT1B (protein FLOWERING LOCUS T-like)
